Creatine biosynthesis in Ophiobolus disseminans

Class: Amine and polyamine biosynthesis. Proteins placed by automatic annotation (unreviewed entries).

Other members. Genes: CC86DRAFT_297284 (A0A6A6ZV77)
